# Arginine and proline metabolism - Moritella sp. 36
KEGG pathway moq00330
Organism: Moritella sp. 36 (Prokaryotes > Bacteria > other Gammaproteobacteria > Moritella)
Derived from the reference map by orthology, which does not show that the pathway is active here.
Only part of this genome's gene assignments is listed here.
Class: Metabolism > Amino acid metabolism

[Proline degradation, proline => glutamate (module M00970, complete in this genome)]
(1) L-Proline => (S)-1-Pyrroline-5-carboxylate. L-Proline + Quinone <=> (S)-1-Pyrroline-5-carboxylate + Hydroquinone (R01253, EC 1.5.5.2). Catalysed by RHH-type transcriptional regulator, proline utilization regulon repressor / proline dehydrogenase / delta 1-pyrroline-5-carboxylate dehydrogenase: putA (HWV03_02265).
(2) (S)-1-Pyrroline-5-carboxylate <=> L-Glutamate 5-semialdehyde. L-Glutamate 5-semialdehyde <=> (S)-1-Pyrroline-5-carboxylate + H2O (R03314). Non-enzymatic.
(3) L-Glutamate 5-semialdehyde => L-Glutamate. L-Glutamate 5-semialdehyde + NADP+ + H2O <=> L-Glutamate + NADPH + H+ (R13148, EC 1.2.1.88). Catalysed by RHH-type transcriptional regulator, proline utilization regulon repressor / proline dehydrogenase / delta 1-pyrroline-5-carboxylate dehydrogenase: putA.

[Further reactions]
- L-Glutamate => L-Glutamyl 5-phosphate. ATP + L-Glutamate <=> ADP + L-Glutamyl 5-phosphate (R00239, EC 2.7.2.11). Catalysed by glutamate 5-kinase: proB (HWV03_19260).
- Carboxyspermidine => Spermidine. Carboxyspermidine <=> Spermidine + CO2 (R09081, EC 4.1.1.96). Catalysed by carboxynorspermidine decarboxylase: nspC (HWV03_09920).
- L-Glutamate 5-semialdehyde => L-Glutamate. L-Glutamate 5-semialdehyde + NAD+ + H2O <=> L-Glutamate + NADH + H+ (R00245, EC 1.2.1.88). Catalysed by RHH-type transcriptional regulator, proline utilization regulon repressor / proline dehydrogenase / delta 1-pyrroline-5-carboxylate dehydrogenase: putA.
- (S)-1-Pyrroline-5-carboxylate => L-Glutamate. (S)-1-Pyrroline-5-carboxylate + NAD+ + 2 H2O <=> L-Glutamate + NADH + H+ (R00707, EC 1.2.1.88). Catalysed by RHH-type transcriptional regulator, proline utilization regulon repressor / proline dehydrogenase / delta 1-pyrroline-5-carboxylate dehydrogenase: putA.
- L-4-Hydroxyglutamate semialdehyde => L-erythro-4-Hydroxyglutamate. L-erythro-4-Hydroxyglutamate + NADH + H+ <=> L-4-Hydroxyglutamate semialdehyde + NAD+ + H2O (R05051, EC 1.2.1.88). Catalysed by RHH-type transcriptional regulator, proline utilization regulon repressor / proline dehydrogenase / delta 1-pyrroline-5-carboxylate dehydrogenase: putA.
- L-1-Pyrroline-3-hydroxy-5-carboxylate => L-erythro-4-Hydroxyglutamate. L-1-Pyrroline-3-hydroxy-5-carboxylate + NAD+ + 2 H2O <=> L-erythro-4-Hydroxyglutamate + NADH + H+ (R04444, EC 1.2.1.88). Catalysed by RHH-type transcriptional regulator, proline utilization regulon repressor / proline dehydrogenase / delta 1-pyrroline-5-carboxylate dehydrogenase: putA.
- L-1-Pyrroline-3-hydroxy-5-carboxylate => L-erythro-4-Hydroxyglutamate. L-1-Pyrroline-3-hydroxy-5-carboxylate + NADP+ + 2 H2O <=> L-erythro-4-Hydroxyglutamate + NADPH + H+ (R04445, EC 1.2.1.88). Catalysed by RHH-type transcriptional regulator, proline utilization regulon repressor / proline dehydrogenase / delta 1-pyrroline-5-carboxylate dehydrogenase: putA.
- Peptide => L-Proline. Peptide + H2O <=> L-Proline + Peptide (R00135, EC 3.4.11.5). Catalysed by proline iminopeptidase: pip (HWV03_21710).
- Carboxynorspermidine => Norspermidine. Carboxynorspermidine <=> Norspermidine + CO2 (R09082, EC 4.1.1.96). Catalysed by carboxynorspermidine decarboxylase: nspC.

[Modules complete in this genome]
- Proline biosynthesis, glutamate => proline (M00015)
- Proline degradation, proline => glutamate (M00970)
